Pathway: Styrene degradation - Occallatibacter riparius
KEGG pathway orp00643
Organism: Occallatibacter riparius (Prokaryotes > Bacteria > Acidobacteriota > Occallatibacter)
Derived from the reference map by orthology, which does not show that the pathway is active here.
Only part of this genome's gene assignments is listed here.
Class: Metabolism > Xenobiotics biodegradation and metabolism

[Reactions]
- Homogentisate => 4-Maleylacetoacetate. Homogentisate + Oxygen <=> 4-Maleylacetoacetate (R02519, EC 1.13.11.5). Catalysed by homogentisate 1,2-dioxygenase: hmgA (MOP44_00690).
- 4-Fumarylacetoacetate => Fumarate + Acetoacetate. Acetoacetate + Fumarate <=> 4-Fumarylacetoacetate + H2O (R01364, EC 3.7.1.2). Catalysed by fumarylacetoacetase: fahA (MOP44_00680).
